Glycine, serine, alanine, and threonine metabolism in Francisella persica ATCC VR 331
Subsystem of EMBL GEMs Francisella persica ATCC VR 331, a genome-scale metabolic model of Francisella persica ATCC VR 331. It holds 3 reactions and 2 genes.
The model file names no subsystems; reactions are grouped by the subsystem or pathway that their identifiers have in BiGG, VMH, KEGG or MetaCyc, so a group may be only a fragment of its pathway.

- L-2-Amino-3-oxobutanoate + CoA → Acetyl-CoA + Glycine in the cytosol. Glycine C acetyltransferase  irreversible (EC 2.3.1.37), encoded by WP_064461137.1.
- L-Allo-threonine → Acetaldehyde + Glycine in the cytosol. L-allo-Threonine Aldolase (EC 4.1.2.5), encoded by WP_064461294.1.
- L-Threonine → Acetaldehyde + Glycine in the cytosol. Threonine aldolase (EC 4.1.2.5), encoded by WP_064461294.1.

Genes: WP_064461137.1, WP_064461294.1